MapMan bin: Cell cycle organisation > DNA replication > elongation > single-stranded-DNA binding RPA complex
Species: Malus domestica
Database: MapMan bin assignment (PLAZA 5.0)
Identifier: 13.2.3.5
Parent bin: Cell cycle organisation > DNA replication > elongation
Child terms with annotated genes: Cell cycle organisation > DNA replication > elongation > single-stranded-DNA binding RPA complex > component RPA1 (5); Cell cycle organisation > DNA replication > elongation > single-stranded-DNA binding RPA complex > component RPA2 (3); Cell cycle organisation > DNA replication > elongation > single-stranded-DNA binding RPA complex > component RPA3 (2)

Cell cycle organisation > DNA replication > elongation > single-stranded-DNA binding RPA complex > component RPA1 (5):
- MD06G1225500
- MD06G1015200
- MD02G1087200
- MD14G1212400
- MD15G1214800

Cell cycle organisation > DNA replication > elongation > single-stranded-DNA binding RPA complex > component RPA2 (3):
MD13G1252800 MD08G1131600 MD15G1109200

Cell cycle organisation > DNA replication > elongation > single-stranded-DNA binding RPA complex > component RPA3 (2):
MD12G1025300 MD14G1024000
